Nucleotide excision repair - Ezakiella coagulans
KEGG pathway ecou03420
Organism: Ezakiella coagulans (Prokaryotes > Bacteria > other Bacillota > Ezakiella)
The steps and any description are KEGG's general ones. This genome's genes are matched to them by orthology.
Class: Genetic Information Processing > Replication and repair

[Genes]
mfd (M1R54_08685): transcription-repair coupling factor [K03723; EC 5.6.2.4]
uvrA (M1R54_08405): excinuclease ABC subunit UvrA [K03701]
uvrB (M1R54_08400): excinuclease ABC subunit UvrB [K03702]
uvrC (M1R54_08460): excinuclease ABC subunit UvrC [K03703]
M1R54_01725: UvrD-helicase domain-containing protein [K03657; EC 5.6.2.4]
M1R54_08870: ATP-dependent helicase [K03657; EC 5.6.2.4]
ligA (M1R54_01720): NAD-dependent DNA ligase LigA [K01972; EC 6.5.1.2]
